Tyrosine metabolism - Flavobacterium sp. GSB-24
KEGG pathway flf00350
Organism: Flavobacterium sp. GSB-24 (Prokaryotes > Bacteria > Bacteroidota > Flavobacterium)
Projected from a reference pathway through KEGG orthologs, so not all of it need apply to this organism.
Only part of this genome's gene assignments is listed here.
Class: Metabolism > Amino acid metabolism

[Reactions]
- L-Tyrosine <=> 3-(4-Hydroxyphenyl)pyruvate. L-Tyrosine + 2-Oxoglutarate <=> 3-(4-Hydroxyphenyl)pyruvate + L-Glutamate (R00734, EC 2.6.1.1, 2.6.1.9). Catalysed by aspartate aminotransferase: aspC1 (FLGSB24_15880), aspC2 (FLGSB24_21220); histidinol-phosphate aminotransferase: hisC (FLGSB24_31530).
- Homogentisate => 4-Maleylacetoacetate. Homogentisate + Oxygen <=> 4-Maleylacetoacetate (R02519, EC 1.13.11.5). Catalysed by homogentisate 1,2-dioxygenase: hmgA (FLGSB24_06400).
- 4-Fumarylacetoacetate => Acetoacetate + Fumarate. Acetoacetate + Fumarate <=> 4-Fumarylacetoacetate + H2O (R01364, EC 3.7.1.2). Catalysed by fumarylacetoacetase: fahA (FLGSB24_26820).
- 4-Hydroxyphenylacetaldehyde => 4-Hydroxyphenylethanol. 4-Hydroxyphenylethanol + NAD+ <=> 4-Hydroxyphenylacetaldehyde + NADH + H+ (R04304, EC 1.1.1.90). Catalysed by aryl-alcohol dehydrogenase: areB (FLGSB24_18770).
